Regulon: Rsa1.0_00548.1_g00007.1 targets
Species: Raphanus sativus
Database: PlantRegMap
Method: promoter motif matches that lie in conserved elements or pass the FunTFBS conservation filter

Targets with a functional binding site (FunTFBS) (21):
Rsa1.0_00151.1_g00009.1, Rsa1.0_00533.1_g00017.1, Rsa1.0_00804.1_g00006.1, Rsa1.0_00359.1_g00008.1, Rsa1.0_04704.1_g00001.1, Rsa1.0_01183.1_g00003.1, Rsa1.0_00524.1_g00012.1, Rsa1.0_02661.1_g00004.1, Rsa1.0_00302.1_g00007.1, Rsa1.0_00034.1_g00038.1, Rsa1.0_01789.1_g00001.1, Rsa1.0_05193.1_g00003.1, Rsa1.0_00165.1_g00018.1, Rsa1.0_06118.1_g00004.1, Rsa1.0_00113.1_g00004.1, Rsa1.0_00069.1_g00003.1, Rsa1.0_02196.1_g00003.1, Rsa1.0_00399.1_g00021.1, Rsa1.0_00071.1_g00022.1, Rsa1.0_05706.1_g00002.1, Rsa1.0_00145.1_g00013.1

Targets with a motif in a conserved element (167):
Rsa1.0_00165.1_g00020.1, Rsa1.0_00044.1_g00043.1, Rsa1.0_03119.1_g00002.1, Rsa1.0_00303.1_g00012.1, Rsa1.0_00457.1_g00037.1, Rsa1.0_00190.1_g00016.1, Rsa1.0_03099.1_g00001.1, Rsa1.0_04192.1_g00002.1, Rsa1.0_01182.1_g00004.1, Rsa1.0_03481.1_g00002.1, Rsa1.0_03323.1_g00001.1, Rsa1.0_08080.1_g00003.1, Rsa1.0_00006.1_g00017.1, Rsa1.0_01785.1_g00003.1, Rsa1.0_00273.1_g00011.1, Rsa1.0_00245.1_g00006.1, Rsa1.0_01339.1_g00001.1, Rsa1.0_03573.1_g00003.1, Rsa1.0_02949.1_g00001.1, Rsa1.0_00194.1_g00024.1, Rsa1.0_00522.1_g00002.1, Rsa1.0_00316.1_g00006.1, Rsa1.0_00108.1_g00018.1, Rsa1.0_00040.1_g00048.1, Rsa1.0_00476.1_g00008.1,
Rsa1.0_00195.1_g00031.1, Rsa1.0_02401.1_g00006.1, Rsa1.0_03261.1_g00001.1, Rsa1.0_00356.1_g00001.1, Rsa1.0_05482.1_g00002.1, Rsa1.0_01295.1_g00004.1, Rsa1.0_02496.1_g00008.1, Rsa1.0_02009.1_g00001.1, Rsa1.0_01482.1_g00003.1, Rsa1.0_04198.1_g00002.1, Rsa1.0_01559.1_g00010.1, Rsa1.0_01838.1_g00007.1, Rsa1.0_00676.1_g00001.1, Rsa1.0_00584.1_g00002.1, Rsa1.0_00479.1_g00009.1, Rsa1.0_03534.1_g00001.1, Rsa1.0_00235.1_g00002.1, Rsa1.0_02199.1_g00004.1, Rsa1.0_00428.1_g00005.1, Rsa1.0_00234.1_g00011.1, Rsa1.0_04640.1_g00001.1, Rsa1.0_00476.1_g00007.1, Rsa1.0_00345.1_g00003.1, Rsa1.0_01149.1_g00002.1, Rsa1.0_02248.1_g00007.1,
Rsa1.0_01600.1_g00007.1, Rsa1.0_01422.1_g00011.1, Rsa1.0_00653.1_g00012.1, Rsa1.0_06264.1_g00001.1, Rsa1.0_00036.1_g00018.1, Rsa1.0_00748.1_g00016.1, Rsa1.0_00008.1_g00035.1, Rsa1.0_00324.1_g00029.1, Rsa1.0_01231.1_g00005.1, Rsa1.0_01719.1_g00006.1, Rsa1.0_02689.1_g00002.1, Rsa1.0_00318.1_g00017.1, Rsa1.0_01468.1_g00007.1, Rsa1.0_02931.1_g00005.1, Rsa1.0_00107.1_g00031.1, Rsa1.0_04924.1_g00003.1, Rsa1.0_01883.1_g00006.1, Rsa1.0_06356.1_g00002.1, Rsa1.0_01789.1_g00010.1, Rsa1.0_03668.1_g00001.1, Rsa1.0_01434.1_g00004.1, Rsa1.0_00055.1_g00007.1, Rsa1.0_02996.1_g00003.1, Rsa1.0_00235.1_g00007.1, Rsa1.0_01485.1_g00007.1,
Rsa1.0_02291.1_g00005.1, Rsa1.0_00264.1_g00013.1, Rsa1.0_03592.1_g00005.1, Rsa1.0_00838.1_g00011.1, Rsa1.0_00537.1_g00015.1, Rsa1.0_00476.1_g00016.1, Rsa1.0_01296.1_g00003.1, Rsa1.0_03601.1_g00004.1, Rsa1.0_02496.1_g00007.1, Rsa1.0_05072.1_g00003.1, Rsa1.0_00386.1_g00015.1, Rsa1.0_04552.1_g00002.1, Rsa1.0_00959.1_g00006.1, Rsa1.0_02375.1_g00002.1, Rsa1.0_03132.1_g00003.1, Rsa1.0_02775.1_g00002.1, Rsa1.0_00034.1_g00049.1, Rsa1.0_03624.1_g00002.1, Rsa1.0_00101.1_g00053.1, Rsa1.0_00107.1_g00032.1, Rsa1.0_00044.1_g00036.1, Rsa1.0_00300.1_g00003.1, Rsa1.0_00202.1_g00001.1, Rsa1.0_01126.1_g00006.1, Rsa1.0_01422.1_g00001.1,
Rsa1.0_00055.1_g00006.1, Rsa1.0_00646.1_g00003.1, Rsa1.0_01161.1_g00008.1, Rsa1.0_03013.1_g00002.1, Rsa1.0_00910.1_g00009.1, Rsa1.0_00145.1_g00008.1, Rsa1.0_01955.1_g00003.1, Rsa1.0_01485.1_g00008.1, Rsa1.0_00004.1_g00011.1, Rsa1.0_00568.1_g00003.1, Rsa1.0_00435.1_g00012.1, Rsa1.0_00139.1_g00045.1, Rsa1.0_03624.1_g00001.1, Rsa1.0_01840.1_g00002.1, Rsa1.0_03809.1_g00003.1, Rsa1.0_00582.1_g00019.1, Rsa1.0_02735.1_g00005.1, Rsa1.0_04510.1_g00001.1, Rsa1.0_01757.1_g00005.1, Rsa1.0_05878.1_g00001.1, Rsa1.0_02634.1_g00003.1, Rsa1.0_03049.1_g00001.1, Rsa1.0_02224.1_g00002.1, Rsa1.0_00034.1_g00043.1, Rsa1.0_00582.1_g00018.1,
Rsa1.0_01217.1_g00004.1, Rsa1.0_06180.1_g00002.1, Rsa1.0_00639.1_g00013.1, Rsa1.0_07022.1_g00001.1, Rsa1.0_01544.1_g00004.1, Rsa1.0_00925.1_g00010.1, Rsa1.0_00131.1_g00003.1, Rsa1.0_03713.1_g00003.1, Rsa1.0_01149.1_g00003.1, Rsa1.0_04629.1_g00001.1, Rsa1.0_00015.1_g00056.1, Rsa1.0_00196.1_g00006.1, Rsa1.0_01889.1_g00005.1, Rsa1.0_02064.1_g00002.1, Rsa1.0_00048.1_g00042.1, Rsa1.0_00497.1_g00014.1, Rsa1.0_00040.1_g00010.1, Rsa1.0_01740.1_g00010.1, Rsa1.0_00273.1_g00010.1, Rsa1.0_02301.1_g00005.1, Rsa1.0_04063.1_g00002.1, Rsa1.0_00803.1_g00015.1, Rsa1.0_00058.1_g00026.1, Rsa1.0_01749.1_g00003.1, Rsa1.0_03631.1_g00007.1,
Rsa1.0_03072.1_g00002.1, Rsa1.0_00336.1_g00010.1, Rsa1.0_01015.1_g00002.1, Rsa1.0_00811.1_g00009.1, Rsa1.0_00175.1_g00009.1, Rsa1.0_01144.1_g00005.1, Rsa1.0_01296.1_g00004.1, Rsa1.0_00625.1_g00007.1, Rsa1.0_00909.1_g00009.1, Rsa1.0_01749.1_g00002.1, Rsa1.0_00180.1_g00014.1, Rsa1.0_00044.1_g00037.1, Rsa1.0_00280.1_g00019.1, Rsa1.0_03831.1_g00003.1, Rsa1.0_00476.1_g00015.1, Rsa1.0_03527.1_g00003.1, Rsa1.0_00213.1_g00028.1
